A KEGG organism pathway
Organism: Thiohalocapsa sp. PB-PSB1 (Prokaryotes > Bacteria > other Gammaproteobacteria > Thiohalocapsa)
The steps and any description are KEGG's general ones. This genome's genes are matched to them by orthology.

[Reaction sequence 1]
(1) alpha-D-Glucose => alpha-D-Glucose 6-phosphate. ATP + alpha-D-Glucose <=> ADP + alpha-D-Glucose 6-phosphate (R01786, EC 2.7.1.2). Catalysed by glucokinase: glk (N838_03925).
(2) alpha-D-Glucose 6-phosphate <=> D-Fructose 6-phosphate (R13199, EC 5.3.1.9). Catalysed by glucose-6-phosphate isomerase: pgi (N838_06155).
(3) D-Fructose 6-phosphate => D-Fructose 1,6-bisphosphate. ATP + D-Fructose 6-phosphate <=> ADP + D-Fructose 1,6-bisphosphate (R00756, EC 2.7.1.11). Catalysed by 6-phosphofructokinase 1: N838_30555; ATP-dependent phosphofructokinase / diphosphate-dependent phosphofructokinase: N838_00220.
(4) D-Fructose 1,6-bisphosphate <=> Glycerone phosphate + D-Glyceraldehyde 3-phosphate (R01068, EC 4.1.2.13). Catalysed by fructose-bisphosphate aldolase, class II: fbaA (N838_22175), N838_17785.
(5) Glycerone phosphate <=> D-Glyceraldehyde 3-phosphate. D-Glyceraldehyde 3-phosphate <=> Glycerone phosphate (R01015, EC 5.3.1.1). Catalysed by triosephosphate isomerase (TIM): N838_20975.
(6) D-Glyceraldehyde 3-phosphate <=> 3-Phospho-D-glyceroyl phosphate. D-Glyceraldehyde 3-phosphate + Orthophosphate + NAD+ <=> 3-Phospho-D-glyceroyl phosphate + NADH + H+ (R01061, EC 1.2.1.12). Catalysed by glyceraldehyde 3-phosphate dehydrogenase (phosphorylating): gap (N838_17800).
(7) 3-Phospho-D-glyceroyl phosphate <=> 3-Phospho-D-glycerate. ATP + 3-Phospho-D-glycerate <=> ADP + 3-Phospho-D-glyceroyl phosphate (R01512, EC 2.7.2.3). Catalysed by phosphoglycerate kinase: N838_17795.
(8) 3-Phospho-D-glycerate <=> 2-Phospho-D-glycerate. 2-Phospho-D-glycerate <=> 3-Phospho-D-glycerate (R01518, EC 5.4.2.11, 5.4.2.12). Catalysed by 2,3-bisphosphoglycerate-independent phosphoglycerate mutase: N838_22165, N838_13325; 2,3-bisphosphoglycerate-dependent phosphoglycerate mutase: N838_20125.
(9) 2-Phospho-D-glycerate <=> Phosphoenolpyruvate. 2-Phospho-D-glycerate <=> Phosphoenolpyruvate + H2O (R00658, EC 4.2.1.11). Catalysed by enolase 1/2/3: eno (N838_28705).
(10) Phosphoenolpyruvate => Pyruvate. ATP + Pyruvate <=> ADP + Phosphoenolpyruvate (R00200, EC 2.7.1.40). Catalysed by pyruvate kinase: N838_07045, pyk (N838_17790).

[Reaction sequence 2]
(1) Oxaloacetate => Phosphoenolpyruvate. GTP + Oxaloacetate <=> GDP + Phosphoenolpyruvate + CO2 (R00431, EC 4.1.1.32). Catalysed by phosphoenolpyruvate carboxykinase (GTP): N838_28665. Alternatively: ITP + Oxaloacetate <=> IDP + Phosphoenolpyruvate + CO2 (R00726, EC 4.1.1.32). Catalysed by phosphoenolpyruvate carboxykinase (GTP): N838_28665.
(2) Phosphoenolpyruvate <=> 2-Phospho-D-glycerate. Reaction R00658 (eno), as in step 9 of reaction sequence 1.
(3) 2-Phospho-D-glycerate <=> 3-Phospho-D-glycerate. Reaction R01518 (N838_22165, N838_13325, N838_20125), as in step 8 of reaction sequence 1.
(4) 3-Phospho-D-glycerate <=> 3-Phospho-D-glyceroyl phosphate. Reaction R01512 (N838_17795), as in step 7 of reaction sequence 1.
(5) 3-Phospho-D-glyceroyl phosphate <=> D-Glyceraldehyde 3-phosphate. Reaction R01061 (gap), as in step 6 of reaction sequence 1.
(6) D-Glyceraldehyde 3-phosphate <=> Glycerone phosphate. Reaction R01015 (N838_20975), as in step 5 of reaction sequence 1.
(7) Glycerone phosphate + D-Glyceraldehyde 3-phosphate <=> D-Fructose 1,6-bisphosphate. Reaction R01068 (fbaA, N838_17785), as in step 4 of reaction sequence 1.
(8) D-Fructose 1,6-bisphosphate => D-Fructose 6-phosphate. D-Fructose 1,6-bisphosphate + H2O <=> D-Fructose 6-phosphate + Orthophosphate (R00762, EC 3.1.3.11). Catalysed by fructose-1,6-bisphosphatase I: N838_05365.

[Reaction sequence 3]
(1) Pyruvate + Thiamin diphosphate => 2-(alpha-Hydroxyethyl)thiamine diphosphate. Pyruvate + Thiamin diphosphate <=> 2-(alpha-Hydroxyethyl)thiamine diphosphate + CO2 (R00014, EC 1.2.4.1). Catalysed by pyruvate dehydrogenase E1 component: aceE (N838_15025).
(2) 2-(alpha-Hydroxyethyl)thiamine diphosphate + Enzyme N6-(lipoyl)lysine <=> [Dihydrolipoyllysine-residue acetyltransferase] S-acetyldihydrolipoyllysine + Thiamin diphosphate (R03270, EC 1.2.4.1). Catalysed by pyruvate dehydrogenase E1 component: aceE.
(3) [Dihydrolipoyllysine-residue acetyltransferase] S-acetyldihydrolipoyllysine <=> Acetyl-CoA + Enzyme N6-(dihydrolipoyl)lysine. Acetyl-CoA + Enzyme N6-(dihydrolipoyl)lysine <=> CoA + [Dihydrolipoyllysine-residue acetyltransferase] S-acetyldihydrolipoyllysine (R02569, EC 2.3.1.12). Catalysed by pyruvate dehydrogenase E2 component (dihydrolipoyllysine-residue acetyltransferase): aceF (N838_15020).
  Alternative to steps 1-3: Pyruvate => Acetyl-CoA. Pyruvate + CoA + NAD+ <=> Acetyl-CoA + CO2 + NADH + H+ (R00209, EC 1.2.1.104). Catalysed by pyruvate dehydrogenase E1 component: aceE; dihydrolipoyl dehydrogenase: N838_20860, lpdA (N838_15015); pyruvate dehydrogenase E2 component (dihydrolipoyllysine-residue acetyltransferase): aceF. Alternatively: 2 Reduced ferredoxin + Acetyl-CoA + CO2 + 2 H+ <=> 2 Oxidized ferredoxin + Pyruvate + CoA (R01196, EC 1.2.7.1, 1.2.7.11). Catalysed by 2-oxoglutarate/2-oxoacid ferredoxin oxidoreductase subunit alpha: N838_24170, N838_17275; 2-oxoglutarate/2-oxoacid ferredoxin oxidoreductase subunit beta: N838_24165, N838_17270; pyruvate-ferredoxin/flavodoxin oxidoreductase: nifJ (N838_16855), N838_17255. Alternatively: Pyruvate + CoA + Oxidized flavodoxin <=> Acetyl-CoA + CO2 + Reduced flavodoxin (R10866, EC 1.2.8.1). Catalysed by pyruvate-ferredoxin/flavodoxin oxidoreductase: nifJ, N838_17255.
(4) Enzyme N6-(dihydrolipoyl)lysine <=> Enzyme N6-(lipoyl)lysine. Enzyme N6-(dihydrolipoyl)lysine + NAD+ <=> Enzyme N6-(lipoyl)lysine + NADH + H+ (R07618, EC 1.8.1.4). Catalysed by dihydrolipoyl dehydrogenase: N838_20860, lpdA.

[Further reactions]
  beta-D-Glucose => beta-D-Glucose 6-phosphate. ATP + beta-D-Glucose <=> ADP + beta-D-Glucose 6-phosphate (R01600, EC 2.7.1.2). Catalysed by glucokinase: glk.
  alpha-D-Glucose 6-phosphate <=> beta-D-Glucose 6-phosphate (R02739, EC 5.1.3.15, 5.3.1.9). Catalysed by glucose-6-phosphate 1-epimerase: N838_30635; glucose-6-phosphate isomerase: pgi.
  alpha-D-Glucose 6-phosphate <=> beta-D-Fructose 6-phosphate (R02740, EC 5.3.1.9). Catalysed by glucose-6-phosphate isomerase: pgi.
  D-Fructose 6-phosphate <=> D-Fructose 1,6-bisphosphate. Diphosphate + D-Fructose 6-phosphate <=> Orthophosphate + D-Fructose 1,6-bisphosphate (R00764, EC 2.7.1.90). Catalysed by ATP-dependent phosphofructokinase / diphosphate-dependent phosphofructokinase: N838_00220.
  Pyruvate <=> Phosphoenolpyruvate. ATP + Pyruvate + H2O <=> AMP + Phosphoenolpyruvate + Orthophosphate (R00199, EC 2.7.9.2). Catalysed by pyruvate, water dikinase: ppsA (N838_20770).
  Pyruvate <=> Phosphoenolpyruvate. ATP + Pyruvate + Orthophosphate <=> AMP + Phosphoenolpyruvate + Diphosphate (R00206, EC 2.7.9.1). Catalysed by pyruvate, orthophosphate dikinase: N838_09830.
  Acetate => Acetyl-CoA. ATP + Acetate + CoA <=> AMP + Diphosphate + Acetyl-CoA (R00235, EC 6.2.1.1). Catalysed by acetyl-CoA synthetase: acs (N838_02135).
  Acetaldehyde <=> Acetate. Acetaldehyde + NADP+ + H2O <=> Acetate + NADPH + H+ (R00711, EC 1.2.1.-). Catalysed by aldehyde dehydrogenase: N838_22935.
  Ethanol <=> Acetaldehyde. Ethanol + NAD+ <=> Acetaldehyde + NADH + H+ (R00754, EC 1.1.1.1). Catalysed by S-(hydroxymethyl)glutathione dehydrogenase / alcohol dehydrogenase: N838_07950.
  D-Glucose 1-phosphate <=> alpha-D-Glucose 6-phosphate (R00959, EC 5.4.2.2). Catalysed by phosphoglucomutase: N838_30750; phosphomannomutase / phosphoglucomutase: N838_22235.

This pathway is Glycolysis / Gluconeogenesis - Thiohalocapsa sp. PB-PSB1.
KEGG pathway thip00010
Class: Metabolism > Carbohydrate metabolism

[Modules complete in this genome]
  Glycolysis, core module involving three-carbon compounds (M00002)
  Gluconeogenesis, oxaloacetate => fructose-6P (M00003)
  Glycolysis (Embden-Meyerhof pathway), glucose => pyruvate (M00001)
  Pyruvate oxidation, pyruvate => acetyl-CoA (M00307)
